8010 (GEMsforTrophicLevels): Transport reactions (part 3 of 19)
Organism: Esox lucius
3912 reactions and 720 genes.

353. HMR 1331 (HMR_1331)
   prostaglandin D2 [cytosol] <=> prostaglandin D2 [endoplasmic reticulum]

354. HMR_8933
   HCO3- [cytosol] + prostaglandin E1 [extracellular] => HCO3- [extracellular] + prostaglandin E1 [cytosol]
   Genes: slco2a1

355. HMR_8934
   ATP [cytosol] + H2O [cytosol] + prostaglandin E1 [cytosol] => ADP [cytosol] + H+ [cytosol] + Pi [cytosol] + prostaglandin E1 [extracellular]
   Genes: LOC105024743 or abcc4

356. HMR_6268
   prostaglandin E1 [extracellular] => prostaglandin E1 [cytosol]
   Genes: slco3a1b or slco2a1 or slco3a1
   Evidence: PMID 12883891, 12856180, 11023036, 1554704, 18021224, 4553030, 793184, 8725559, 8781017, 12739169

357. HMR_8936
   HCO3- [cytosol] + prostaglandin H2 [extracellular] => HCO3- [extracellular] + prostaglandin H2 [cytosol]
   Genes: slco2a1

358. HMR_6273
   prostaglandin H2 [cytosol] <=> prostaglandin H2 [extracellular]
   Genes: si:dkey-119m7.4 or si:dkey-166k12.1 or oatx or slc22a15 or slc22a4
   Evidence: PMID 12883891, 12856180, 11023036, 1554704, 18021224, 4553030, 793184, 8725559, 8781017, 12739169

359. HMR 1311 (HMR_1311)
   prostaglandin H2 [cytosol] <=> prostaglandin H2 [endoplasmic reticulum]

360. HMR_8937
   HCO3- [cytosol] + prostaglandin I2 [extracellular] => HCO3- [extracellular] + prostaglandin I2 [cytosol]

361. HMR_6274
   prostaglandin I2 [cytosol] <=> prostaglandin I2 [extracellular]
   Genes: si:dkey-119m7.4 or si:dkey-166k12.1 or oatx or slc22a15 or slc22a4
   Evidence: PMID 12883891, 12856180, 11023036, 1554704, 18021224, 4553030, 793184, 8725559, 8781017, 12739169

362. HMR_1309
   prostaglandin I2 [cytosol] <=> prostaglandin I2 [endoplasmic reticulum]

363. Formation of Prostaglandin I2 (PROSTGI2c)
   prostaglandin I2 <=> 15-Keto-Prostaglandin F2A  (cytosol)
   Evidence: PMID 21962087

364. Transport of 15-Keto-Prostaglandin F2A, Lactate Antiport (15KPROSTGF2t), EC 3.1.1.4
   L-lactate [extracellular] + 15-Keto-Prostaglandin F2A [cytosol] <=> L-lactate [cytosol] + 15-Keto-Prostaglandin F2A [extracellular]
   Evidence: PMID 11997326

365. HMR_6018
   L-lactate [cytosol] + pyruvate [extracellular] <=> L-lactate [extracellular] + pyruvate [cytosol]
   Genes: LOC105020234 or slc16a5a or slc16a3a or slc16a5b or slc16a4 or slc16a3b or LOC105005610 or LOC105028950 or slc16a1a
   Evidence: PMID 12739169

366. HMR_5998
   H+ [extracellular] + L-lactate [extracellular] => H+ [cytosol] + L-lactate [cytosol]
   Genes: LOC105020234 or slc16a5a or slc16a3a or slc16a5b or slc16a4 or slc16a3b or LOC105005610 or LOC105028950 or slc16a1a
   Evidence: PMID 12739169, 18305372

367. HMR_6033
   acetate [extracellular] + L-lactate [cytosol] <=> acetate [cytosol] + L-lactate [extracellular]
   Genes: LOC105020234 or slc16a5a or slc16a3a or slc16a5b or slc16a4 or slc16a3b or LOC105005610 or LOC105028950 or slc16a1a
   Evidence: PMID 12739169

368. HMR_6015
   acetate [cytosol] + pyruvate [extracellular] <=> acetate [extracellular] + pyruvate [cytosol]
   Genes: LOC105020234 or slc16a5a or slc16a3a or slc16a5b or slc16a4 or slc16a3b or LOC105005610 or LOC105028950 or slc16a1a
   Evidence: PMID 12739169

369. HMR_4935
   acetate [extracellular] + H+ [extracellular] => acetate [cytosol] + H+ [cytosol]
   Genes: LOC105020234 or slc16a5a or slc16a3a or slc16a5b or slc16a4 or slc16a3b or LOC105005610 or LOC105028950 or slc16a1a
   Evidence: PMID 12107270, 12739169, 12829793, 17173541, 17245649, 18305372, 18375207, 8476015, 8557697, 9651205, 9786900

370. HMR_6031
   acetate [cytosol] + formate [extracellular] <=> acetate [extracellular] + formate [cytosol]
   Genes: LOC105020234 or slc16a5a or slc16a3a or slc16a5b or slc16a4 or slc16a3b or LOC105005610 or LOC105028950 or slc16a1a
   Evidence: PMID 12739169

371. HMR_6032
   acetate [cytosol] + propanoate [extracellular] <=> acetate [extracellular] + propanoate [cytosol]
   Genes: LOC105020234 or slc16a5a or slc16a3a or slc16a5b or slc16a4 or slc16a3b or LOC105005610 or LOC105028950 or slc16a1a
   Evidence: PMID 12739169

372. HMR_6034
   acetate [cytosol] + butyrate [extracellular] <=> acetate [extracellular] + butyrate [cytosol]
   Genes: LOC105020234 or slc16a5a or slc16a3a or slc16a5b or slc16a4 or slc16a3b or LOC105005610 or LOC105028950 or slc16a1a
   Evidence: PMID 12739169

373. HMR_6035
   acetate [cytosol] + retinoate [extracellular] <=> acetate [extracellular] + retinoate [cytosol]
   Genes: LOC105020234 or slc16a5a or slc16a3a or slc16a5b or slc16a4 or slc16a3b or LOC105005610 or LOC105028950 or slc16a1a
   Evidence: PMID 12739169

374. HMR_6020
   pyruvate [cytosol] + retinoate [extracellular] <=> pyruvate [extracellular] + retinoate [cytosol]
   Genes: LOC105020234 or slc16a5a or slc16a3a or slc16a5b or slc16a4 or slc16a3b or LOC105005610 or LOC105028950 or slc16a1a
   Evidence: PMID 12739169

375. HMR_4928
   H+ [extracellular] + pyruvate [extracellular] => H+ [cytosol] + pyruvate [cytosol]
   Genes: LOC105020234 or slc16a5a or slc16a3a or slc16a5b or slc16a4 or slc16a3b or LOC105005610 or LOC105028950 or slc16a1a
   Evidence: PMID 12739169, 18305372

376. HMR_6016
   formate [cytosol] + pyruvate [extracellular] <=> formate [extracellular] + pyruvate [cytosol]
   Genes: LOC105020234 or slc16a5a or slc16a3a or slc16a5b or slc16a4 or slc16a3b or LOC105005610 or LOC105028950 or slc16a1a
   Evidence: PMID 12739169

377. HMR_6037
   formate [cytosol] + propanoate [extracellular] <=> formate [extracellular] + propanoate [cytosol]
   Genes: LOC105020234 or slc16a5a or slc16a3a or slc16a5b or slc16a4 or slc16a3b or LOC105005610 or LOC105028950 or slc16a1a
   Evidence: PMID 12739169

378. HMR_6038
   formate [extracellular] + L-lactate [cytosol] <=> formate [cytosol] + L-lactate [extracellular]
   Genes: LOC105020234 or slc16a5a or slc16a3a or slc16a5b or slc16a4 or slc16a3b or LOC105005610 or LOC105028950 or slc16a1a
   Evidence: PMID 12739169

379. HMR_6039
   butyrate [cytosol] + formate [extracellular] <=> butyrate [extracellular] + formate [cytosol]
   Genes: LOC105020234 or slc16a5a or slc16a3a or slc16a5b or slc16a4 or slc16a3b or LOC105005610 or LOC105028950 or slc16a1a
   Evidence: PMID 12739169

380. HMR_6043
   butyrate [cytosol] + propanoate [extracellular] <=> butyrate [extracellular] + propanoate [cytosol]
   Genes: LOC105020234 or slc16a5a or slc16a3a or slc16a5b or slc16a4 or slc16a3b or LOC105005610 or LOC105028950 or slc16a1a
   Evidence: PMID 12739169

381. HMR_6048
   butyrate [extracellular] + L-lactate [cytosol] <=> butyrate [cytosol] + L-lactate [extracellular]
   Genes: LOC105020234 or slc16a5a or slc16a3a or slc16a5b or slc16a4 or slc16a3b or LOC105005610 or LOC105028950 or slc16a1a
   Evidence: PMID 12739169

382. HMR_6051
   butyrate [cytosol] + retinoate [extracellular] <=> butyrate [extracellular] + retinoate [cytosol]
   Genes: LOC105020234 or slc16a5a or slc16a3a or slc16a5b or slc16a4 or slc16a3b or LOC105005610 or LOC105028950 or slc16a1a
   Evidence: PMID 12739169

383. Butyrate Transport by Smct1 (BUTSMCT1)
   butyrate [extracellular] + Na+ [extracellular] <=> butyrate [cytosol] + Na+ [cytosol]
   Genes: LOC105020130

384. Butyrate Mitochondrial Transport via Proton Symport, Reversible (BUTt2m)
   butyrate [cytosol] + H+ [cytosol] <=> H+ [mitochondria] + butyrate [mitochondria]
   Genes: LOC105028950 or slc16a1a

385. Butyrate Transport via Proton Symport, Reversible (BUTt2r)
   butyrate [extracellular] + H+ [extracellular] <=> butyrate [cytosol] + H+ [cytosol]
   Genes: LOC105028950 or slc16a1a
   Evidence: PMID 10510291, 11827462, 12739169, 7835905, 8476015, 9508842, 9649795, 9824713

386. HMR_6040
   formate [cytosol] + retinoate [extracellular] <=> formate [extracellular] + retinoate [cytosol]
   Genes: LOC105020234 or slc16a5a or slc16a3a or slc16a5b or slc16a4 or slc16a3b or LOC105005610 or LOC105028950 or slc16a1a
   Evidence: PMID 12739169

387. HMR_6044
   propanoate [cytosol] + retinoate [extracellular] <=> propanoate [extracellular] + retinoate [cytosol]
   Genes: LOC105020234 or slc16a5a or slc16a3a or slc16a5b or slc16a4 or slc16a3b or LOC105005610 or LOC105028950 or slc16a1a
   Evidence: PMID 12739169

388. HMR_6017
   propanoate [cytosol] + pyruvate [extracellular] <=> propanoate [extracellular] + pyruvate [cytosol]
   Genes: LOC105020234 or slc16a5a or slc16a3a or slc16a5b or slc16a4 or slc16a3b or LOC105005610 or LOC105028950 or slc16a1a
   Evidence: PMID 12739169

389. HMR_6042
   L-lactate [cytosol] + propanoate [extracellular] <=> L-lactate [extracellular] + propanoate [cytosol]
   Genes: LOC105020234 or slc16a5a or slc16a3a or slc16a5b or slc16a4 or slc16a3b or LOC105005610 or LOC105028950 or slc16a1a
   Evidence: PMID 12739169

390. HMR_6049
   L-lactate [cytosol] + retinoate [extracellular] <=> L-lactate [extracellular] + retinoate [cytosol]
   Genes: LOC105020234 or slc16a5a or slc16a3a or slc16a5b or slc16a4 or slc16a3b or LOC105005610 or LOC105028950 or slc16a1a
   Evidence: PMID 12739169

391. HMR_8515
   L-lactate [extracellular] + Na+ [extracellular] => L-lactate [cytosol] + Na+ [cytosol]
   Genes: LOC105020130

392. HMR 9622 (HMR_9622)
   L-lactate [cytosol] + urate [extracellular] => L-lactate [extracellular] + urate [cytosol]
   Genes: si:dkey-119m7.4 or si:dkey-166k12.1 or oatx or slc22a4

393. Transport of Prostaglandin A2, Lactate Antiport (C05953t)
   L-lactate [extracellular] + prostaglandin A2 [cytosol] <=> L-lactate [cytosol] + prostaglandin A2 [extracellular]
   Evidence: PMID 11997326

394. HMR_5411
   H+ [cytosol] + L-lactate [cytosol] <=> H+ [mitochondria] + L-lactate [mitochondria]
   Genes: LOC105028950 or slc16a1a
   Evidence: PMID 12811560, 18305372

395. HMR_3007
   H+ [cytosol] + L-lactate [cytosol] <=> H+ [peroxisome] + L-lactate [peroxisome]
   Genes: LOC105028950 or slc16a1a
   Evidence: PMID 12739169, 18305372

396. Lactate Transport (LACLt)
   L-lactate [peroxisome] => L-lactate [cytosol]

397. Transport of L-Lactate via Diffusion, Mitochondrial (L_LACtcm), EC 2.3.1.21
   L-lactate [cytosol] => L-lactate [mitochondria]
   Genes: aqp10b or aqp10a
   Evidence: PMID 12096044, 16126913, 9733774

398. Transport of Prostaglandin J2, Lactate Antiport (C05957t)
   L-lactate [extracellular] + prostaglandin J2 [cytosol] <=> L-lactate [cytosol] + prostaglandin J2 [extracellular]
   Evidence: PMID 11997326

399. Transport of Prostaglandin E3, Lactate Antiport (C06439t)
   L-lactate [extracellular] + prostaglandin E3 [cytosol] <=> L-lactate [cytosol] + prostaglandin E3 [extracellular]
   Evidence: PMID 11997326

400. Transport of 6-Oxo-Prostaglandin F1Alpha, Lactate Antiport (CE0955te)
   6-oxo-prostaglandin F1alpha [cytosol] + L-lactate [extracellular] <=> L-lactate [cytosol] + 6-oxo-prostaglandin F1alpha [extracellular]
   Evidence: PMID 11997326

401. Transport of 15-Deoxy-Pgd2, Antiport with Lactate (CE5304t)
   15-deoxy-PGD2 [cytosol] + L-lactate [extracellular] <=> L-lactate [cytosol] + 15-deoxy-PGD2 [extracellular]
   Evidence: PMID 11997326

402. HMR_6269
   prostaglandin E3 [cytosol] <=> prostaglandin E3 [extracellular]
   Evidence: PMID 12883891, 12856180, 11023036, 1554704, 18021224, 4553030, 793184, 8725559, 8781017, 12739169

403. Transport of Prostaglandin J2, Diffusion (C05957td)
   prostaglandin J2 [cytosol] <=> prostaglandin J2 [extracellular]

404. HMR_6260
   prostaglandin A2 [cytosol] <=> prostaglandin A2 [extracellular]
   Evidence: PMID 12883891, 12856180, 11023036, 1554704, 18021224, 4553030, 793184, 8725559, 8781017, 12739169

405. HMR_5446
   ATP [cytosol] + H2O [cytosol] + urate [cytosol] => ADP [cytosol] + H+ [cytosol] + Pi [cytosol] + urate [extracellular]
   Genes: LOC105024743 or abcc4
   Evidence: PMID 16586096

406. HMR_9198
   urate [extracellular] => urate [cytosol]
   Genes: slc2a9l2

407. HMR_8721
   retinoate [cytosol] <=> retinoate [extracellular]

408. HMR_8722
   retinoate [cytosol] => retinoate [endoplasmic reticulum]

409. Retinoate Transport, Nuclear (RAtn), EC 1.5.1.12
   retinoate [cytosol] <=> retinoate [nucleus]
   Evidence: PMID 1503811

410. Propionate Transport, Diffusion (PPAtm)
   propanoate [cytosol] => propanoate [mitochondria]
   Evidence: PMID 8135845

411. Propionate Transport by Smct1 (PPASMCT1)
   Na+ [extracellular] + propanoate [extracellular] <=> Na+ [cytosol] + propanoate [cytosol]
   Genes: LOC105020130

412. Propionate Transport, Diffusion (PPAt)
   propanoate [extracellular] => propanoate [cytosol]
   Evidence: PMID 8135845

413. HMR_4926
   H+ [cytosol] + pyruvate [cytosol] => H+ [mitochondria] + pyruvate [mitochondria]
   Genes: LOC105005823 or LOC105005822 or mpc1 or LOC105016556
   Evidence: PMID 12739169, 18305372

414. HMR_5426
   acetoacetate [cytosol] + pyruvate [mitochondria] <=> acetoacetate [mitochondria] + pyruvate [cytosol]

415. HMR_4930
   H+ [cytosol] + pyruvate [cytosol] <=> H+ [peroxisome] + pyruvate [peroxisome]
   Genes: LOC105020234 or slc16a5a or slc16a3a or slc16a5b or slc16a4 or slc16a3b or LOC105005610 or LOC105028950 or slc16a1a
   Evidence: PMID 12739169, 18305372

416. Pyruvate Transport by Smct1 (PYRSMCT1)
   Na+ [extracellular] + pyruvate [extracellular] <=> Na+ [cytosol] + pyruvate [cytosol]
   Genes: LOC105020130

417. HMR_6529
   chloride [extracellular] + 2 formate [cytosol] => chloride [cytosol] + 2 formate [extracellular]
   Genes: slc26a4

418. HMR_8670
   2 chloride [extracellular] + formate [cytosol] => 2 chloride [cytosol] + formate [extracellular]
   Genes: slc26a6.2 or LOC105013874 or LOC105013877 or LOC105013875 or slc26a6l1

419. HMR_4944
   formate [cytosol] <=> formate [mitochondria]
   Genes: slc19a1
   Evidence: PMID 11300510, 16171773, 18288723, 3768436, 911815

420. HMR_8871
   formate [cytosol] <=> formate [nucleus]

421. HMR_4942
   formate [cytosol] <=> formate [endoplasmic reticulum]
   Genes: slc19a1
   Evidence: PMID 11300510, 16171773, 18288723, 3768436, 911815

422. HMR_5292
   acetate [cytosol] <=> acetate [mitochondria]
   Genes: LOC105021446 or slc16a9a or slc16a9b or slc16a13 or slc16a12b
   Evidence: PMID 11004451, 911815

423. Acetate Mitochondrial Transport via Proton Symport (ACt2m), EC 2.1.1.4
   acetate [cytosol] + H+ [cytosol] <=> acetate [mitochondria] + H+ [mitochondria]
   Evidence: PMID 10198029, 15755952

424. HMR_9679
   acetate [peroxisome] <=> acetate [cytosol]

425. HMR_8496
   acetate [cytosol] <=> acetate [Golgi apparatus]
   Genes: LOC105021446 or slc16a9a or slc16a9b or slc16a13 or slc16a12b

426. Free Diffusion (r0941)
   HCO3- [cytosol] <=> HCO3- [mitochondria]
   Evidence: PMID 911815

427. Transport by OATP1B Carriers into Extracellular Space (C05770te4), EC 3.6.3.44
   coproporphyrin III [extracellular] + HCO3- [cytosol] => coproporphyrin III [cytosol] + HCO3- [extracellular]
   Genes: slco2b1
   Evidence: PMID 26383540

428. HMR_9650
   coproporphyrin III [cytosol] <=> coproporphyrin III [extracellular]

429. Transport by Atb Binding Cassette Transporter ABCc2 into Extracellular Space (C05770te)
   ATP [cytosol] + coproporphyrin III [cytosol] + H2O [cytosol] => ADP [cytosol] + coproporphyrin III [extracellular] + H+ [cytosol] + Pi [cytosol]
   Genes: abcb6b or LOC105009449
   Evidence: PMID 19656454, 25573285

430. HMR 7903 (HMR_7903)
   malonate [cytosol] <=> malonate [extracellular]

431. HMR_6055
   thyroxine [cytosol] <=> thyroxine [extracellular]
   Genes: slco3a1b or slc16a2 or LOC105031086 or slco4a1 or slco1c1 or slco3a1
   Evidence: PMID 12883891, 12856180, 11023036, 1554704, 18021224, 4553030, 793184, 8725559, 8781017, 12739169

432. HMR_6272
   prostaglandin G2 [cytosol] <=> prostaglandin G2 [extracellular]
   Genes: si:dkey-119m7.4 or si:dkey-166k12.1 or oatx or slc22a15 or slc22a4
   Evidence: PMID 12883891, 12856180, 11023036, 1554704, 18021224, 4553030, 793184, 8725559, 8781017, 12739169

433. HMR 1306 (HMR_1306)
   prostaglandin G2 [cytosol] <=> prostaglandin G2 [endoplasmic reticulum]

434. HMR_6271
   prostaglandin F2beta [cytosol] <=> prostaglandin F2beta [extracellular]
   Genes: si:dkey-119m7.4 or si:dkey-166k12.1 or oatx or slc22a15 or slc22a4
   Evidence: PMID 12883891, 12856180, 11023036, 1554704, 18021224, 4553030, 793184, 8725559, 8781017, 12739169

435. HMR_6270
   prostaglandin F1alpha [cytosol] <=> prostaglandin F1alpha [extracellular]
   Genes: si:dkey-119m7.4 or si:dkey-166k12.1 or oatx or slc22a15 or slc22a4
   Evidence: PMID 12883891, 12856180, 11023036, 1554704, 18021224, 4553030, 793184, 8725559, 8781017, 12739169

436. Transport of Prostaglandin E3, Intracellular (C06439tn)
   prostaglandin E3 [nucleus] <=> prostaglandin E3 [cytosol]

437. HMR_6267
   prostaglandin D3 [cytosol] <=> prostaglandin D3 [extracellular]
   Genes: si:dkey-119m7.4 or si:dkey-166k12.1 or oatx or slc22a15 or slc22a4
   Evidence: PMID 12883891, 12856180, 11023036, 1554704, 18021224, 4553030, 793184, 8725559, 8781017, 12739169

438. HMR_6265
   prostaglandin D1 [cytosol] <=> prostaglandin D1 [extracellular]
   Genes: si:dkey-119m7.4 or si:dkey-166k12.1 or oatx or slc22a15 or slc22a4
   Evidence: PMID 12883891, 12856180, 11023036, 1554704, 18021224, 4553030, 793184, 8725559, 8781017, 12739169

439. HMR_6264
   prostaglandin C2 [cytosol] <=> prostaglandin C2 [extracellular]
   Genes: si:dkey-119m7.4 or si:dkey-166k12.1 or oatx or slc22a15 or slc22a4
   Evidence: PMID 12883891, 12856180, 11023036, 1554704, 18021224, 4553030, 793184, 8725559, 8781017, 12739169

440. HMR_6263
   prostaglandin C1 [cytosol] <=> prostaglandin C1 [extracellular]
   Genes: si:dkey-119m7.4 or si:dkey-166k12.1 or oatx or slc22a15 or slc22a4
   Evidence: PMID 12883891, 12856180, 11023036, 1554704, 18021224, 4553030, 793184, 8725559, 8781017, 12739169

441. HMR_6262
   prostaglandin B2 [cytosol] <=> prostaglandin B2 [extracellular]
   Genes: si:dkey-119m7.4 or si:dkey-166k12.1 or oatx or slc22a15 or slc22a4
   Evidence: PMID 12883891, 12856180, 11023036, 1554704, 18021224, 4553030, 793184, 8725559, 8781017, 12739169

442. HMR_6261
   prostaglandin B1 [cytosol] <=> prostaglandin B1 [extracellular]
   Genes: si:dkey-119m7.4 or si:dkey-166k12.1 or oatx or slc22a15 or slc22a4
   Evidence: PMID 12883891, 12856180, 11023036, 1554704, 18021224, 4553030, 793184, 8725559, 8781017, 12739169

443. Transport of Prostaglandin A2, Intracellular (C05953tm)
   prostaglandin A2 [mitochondria] <=> prostaglandin A2 [cytosol]

444. Transport of Prostaglandin A2, Intracellular (C05953tr)
   prostaglandin A2 [endoplasmic reticulum] <=> prostaglandin A2 [cytosol]

445. HMR_6259
   prostaglandin A1 [cytosol] <=> prostaglandin A1 [extracellular]
   Genes: si:dkey-119m7.4 or si:dkey-166k12.1 or oatx or slc22a15 or slc22a4
   Evidence: PMID 12883891, 12856180, 11023036, 1554704, 18021224, 4553030, 793184, 8725559, 8781017, 12739169

446. HMR_6256
   leukotriene F4 [cytosol] <=> leukotriene F4 [extracellular]
   Genes: si:dkey-119m7.4 or si:dkey-166k12.1 or oatx or slc22a15 or slc22a4
   Evidence: PMID 12883891, 12856180, 11023036, 1554704, 18021224, 4553030, 793184, 8725559, 8781017, 12739169

447. HMR_6255
   leukotriene B4 [cytosol] <=> leukotriene B4 [extracellular]
   Genes: si:dkey-119m7.4 or si:dkey-166k12.1 or oatx or slc22a15 or slc22a4
   Evidence: PMID 12883891, 12856180, 11023036, 1554704, 18021224, 4553030, 793184, 8725559, 8781017, 12739169

448. HMR 1104 (HMR_1104)
   leukotriene B4 [cytosol] <=> leukotriene B4 [peroxisome]

449. HMR_8915
   leukotriene B4 [cytosol] <=> leukotriene B4 [endoplasmic reticulum]

450. HMR_6254
   leukotriene A4 [cytosol] <=> leukotriene A4 [extracellular]
   Genes: si:dkey-119m7.4 or si:dkey-166k12.1 or oatx or slc22a15 or slc22a4
   Evidence: PMID 12883891, 12856180, 11023036, 1554704, 18021224, 4553030, 793184, 8725559, 8781017, 12739169

451. HMR_1094
   leukotriene A4 [cytosol] <=> leukotriene A4 [nucleus]

452. HMR_8914
   leukotriene A4 [cytosol] <=> leukotriene A4 [endoplasmic reticulum]

453. HMR_7685
   hydroxide [extracellular] + THF [cytosol] <=> hydroxide [cytosol] + THF [extracellular]
   Genes: slc19a1
   Evidence: PMID 9602167

454. HMR_7686
   hydroxide [cytosol] + thiamin-P [extracellular] <=> hydroxide [extracellular] + thiamin-P [cytosol]
   Genes: slc19a1
   Evidence: PMID 9602167

455. HMR_7687
   3 hydroxide [extracellular] + thiamin-PPP [cytosol] => 3 hydroxide [cytosol] + thiamin-PPP [extracellular]
   Genes: slc19a1
   Evidence: PMID 9602167

456. Hydroxyprogesterone Transport, Antiport (APRGSTRNt1e)
   20alpha-hydroxy-4-pregnen-3-one [extracellular] + hydroxide [cytosol] <=> 20alpha-hydroxy-4-pregnen-3-one [cytosol] + hydroxide [extracellular]
   Genes: slc19a1
   Evidence: PMID 17687501

457. HMR_7977
   20alpha-hydroxy-4-pregnen-3-one [cytosol] <=> 20alpha-hydroxy-4-pregnen-3-one [extracellular]

458. Hydroxyprogesterone Transport, Active (APRGSTRNABCt)
   20alpha-hydroxy-4-pregnen-3-one [extracellular] + ATP [cytosol] + H2O [cytosol] + Na+ [extracellular] => 20alpha-hydroxy-4-pregnen-3-one [cytosol] + ADP [cytosol] + H+ [cytosol] + Na+ [cytosol] + Pi [cytosol]
   Evidence: PMID 14980004

459. Transport of Trans-4-Coumarate, Extracellular (T4HCINNMte)
   4-coumarate [cytosol] + hydroxide [extracellular] <=> hydroxide [cytosol] + 4-coumarate [extracellular]
   Genes: si:dkey-119m7.4 or slc22a5 or si:dkey-166k12.1 or oatx or slc22a15 or LOC105020590 or LOC105026785 or slc22a4 or LOC105028264 or slc22a21
   Evidence: PMID 21538853, 17229912

460. Transport by Rfc into Extracellular Space (MLTHFte2)
   hydroxide [cytosol] + 5,10-methylene-THF [extracellular] <=> 5,10-methylene-THF [cytosol] + hydroxide [extracellular]
   Genes: slc19a1
   Evidence: PMID 12852262

461. HMR_3950
   5,10-methylene-THF [cytosol] <=> 5,10-methylene-THF [mitochondria]

462. Transport by ABCa11 into Extracellular Space (MLTHFte1)
   5,10-methylene-THF [cytosol] + ATP [cytosol] + H2O [cytosol] => ADP [cytosol] + H+ [cytosol] + Pi [cytosol] + 5,10-methylene-THF [extracellular]
   Genes: abcc1 or LOC105024743 or abcc6a or abcc5 or LOC105008983 or abcc10 or ENSELUG00000010398 or abcc2 or abcc4
   Evidence: PMID 21568705

463. Transport by Pcet into Extracellular Space (MLTHFte)
   H+ [extracellular] + 5,10-methylene-THF [extracellular] => 5,10-methylene-THF [cytosol] + H+ [cytosol]
   Genes: slc46a1
   Evidence: PMID 24653705, 23609145

464. Transport by Folr into Extracellular Space (MLTHFte3), EC 3.6.3.44
   5,10-methylene-THF [extracellular] => 5,10-methylene-THF [cytosol]
   Genes: folr
   Evidence: PMID 21568705

465. Thiamine Monophosphate Transport in via Anion Antiport (THMMPt4)
   H2O [cytosol] + thiamin-P [extracellular] <=> H2O [extracellular] + thiamin-P [cytosol]
   Genes: slc19a1
   Evidence: PMID 10542220, 14770311

466. Thiamine Monophosphate Transport, Mitochondrial (THMMPtm)
   H2O [mitochondria] + thiamin-P [cytosol] <=> H2O [cytosol] + thiamin-P [mitochondria]
   Evidence: PMID 12014993, 9755848

467. Thiamine Monophosphate Transport (Passive - Red Blood Cell) (THMMPtrbc)
   thiamin-P [extracellular] <=> thiamin-P [cytosol]
   Evidence: PMID 21749716

468. Tetrahydrofolate Transport via Anion Antiport (THFt2)
   H2O [cytosol] + THF [extracellular] <=> H2O [extracellular] + THF [cytosol]
   Genes: slc19a1
   Evidence: PMID 11375437, 14770311

469. HMR_3952
   THF [cytosol] <=> THF [mitochondria]

470. HMR_8134
   THF [cytosol] <=> THF [lysosome]

471. HMR_6524
   chloride [extracellular] + Na+ [extracellular] => chloride [cytosol] + Na+ [cytosol]
   Genes: slc12a3

472. HMR_6526
   2 chloride [extracellular] + Na+ [extracellular] + NH4+ [extracellular] => 2 chloride [cytosol] + Na+ [cytosol] + NH4+ [cytosol]
   Genes: slc12a1 or LOC105025383 or slc12a2

473. HMR_6527
   chloride [extracellular] + NH4+ [extracellular] => chloride [cytosol] + NH4+ [cytosol]
   Genes: LOC105030107 or slc12a4 or LOC105024261 or slc12a7b

474. HMR_8671
   chloride [extracellular] + 2 iodide [cytosol] => chloride [cytosol] + 2 iodide [extracellular]
   Genes: slc26a4

475. HMR 6989 (HMR_6989)
   iodide [extracellular] + Na+ [extracellular] => iodide [cytosol] + Na+ [cytosol]
   Genes: slc5a5

476. HMR_7739
   iodide [cytosol] => iodide [extracellular]
   Genes: LOC105020130

477. HMR_8924
   iodide [extracellular] + 2 Na+ [extracellular] => iodide [cytosol] + 2 Na+ [cytosol]
   Genes: slc5a5

478. HMR_6990
   iodide [cytosol] <=> iodide [endoplasmic reticulum]

479. HMR_9591
   alanine [extracellular] + chloride [extracellular] + 2 Na+ [extracellular] => alanine [cytosol] + chloride [cytosol] + 2 Na+ [cytosol]
   Genes: slc6a9

480. HMR_5458
   alanine [cytosol] + glycine [extracellular] <=> alanine [extracellular] + glycine [cytosol]
   Genes: slc7a10b or LOC105029474 or slc7a5 or slc3a2b or slc7a10a
   Evidence: PMID 14770309, 14770310

481. HMR_5077
   alanine [extracellular] => alanine [cytosol]
   Genes: ((slc7a8a or slc7a8b) and (LOC105029474 or slc3a2b)) or slc7a10b or slc43a1a or slc7a3b or LOC105024665 or slc7a2 or slc7a1a or slc43a2a or slc7a5 or slc43a2b or slc7a10a or slc43a1b or slc36a1 or slc7a7
   Evidence: PMID 12930836, 16288981, 911815, 10049700, 10574970, 11389679, 11557028, 11564694, 12824232, 14574404

482. HMR_5473
   alanine [cytosol] + glutamine [extracellular] <=> alanine [extracellular] + glutamine [cytosol]
   Genes: slc7a10b or LOC105029474 or slc7a5 or slc3a2b or slc7a10a
   Evidence: PMID 14770309, 14770310

483. HMR_5305
   alanine [extracellular] + Na+ [extracellular] => alanine [cytosol] + Na+ [cytosol]
   Genes: LOC105027727 or slc38a4 or slc7a3b or LOC105024665 or slc7a2 or slc7a1a or slc6a15 or slc1a4 or slc1a5
   Evidence: PMID 12845534, 10823827, 11452978, 15632147

484. HMR_5474
   alanine [cytosol] + serine [extracellular] <=> alanine [extracellular] + serine [cytosol]
   Genes: slc7a5
   Evidence: PMID 14770309, 14770310

485. HMR_5307
   alanine [extracellular] + H+ [cytosol] + 2 Na+ [extracellular] => alanine [cytosol] + H+ [extracellular] + 2 Na+ [cytosol]
   Genes: LOC105017174 or LOC105022377 or slc38a3b

486. HMR_5475
   alanine [cytosol] + methionine [extracellular] <=> alanine [extracellular] + methionine [cytosol]
   Genes: slc7a5
   Evidence: PMID 14770309, 14770310

487. HMR_5476
   alanine [cytosol] + tryptophan [extracellular] <=> alanine [extracellular] + tryptophan [cytosol]
   Genes: slc7a5
   Evidence: PMID 14770309, 14770310

488. HMR_5477
   alanine [cytosol] + phenylalanine [extracellular] <=> alanine [extracellular] + phenylalanine [cytosol]
   Genes: slc7a5
   Evidence: PMID 14770309, 14770310

489. HMR_5478
   alanine [cytosol] + tyrosine [extracellular] <=> alanine [extracellular] + tyrosine [cytosol]
   Genes: slc7a5
   Evidence: PMID 14770309, 14770310

490. HMR_5479
   alanine [cytosol] + cysteine [extracellular] <=> alanine [extracellular] + cysteine [cytosol]
   Genes: slc7a5
   Evidence: PMID 14770309, 14770310

491. HMR_5480
   alanine [cytosol] + leucine [extracellular] <=> alanine [extracellular] + leucine [cytosol]
   Genes: slc7a5
   Evidence: PMID 14770309, 14770310

492. HMR_5481
   alanine [cytosol] + proline [extracellular] <=> alanine [extracellular] + proline [cytosol]
   Genes: slc7a5
   Evidence: PMID 14770309, 14770310

493. HMR_5482
   alanine [cytosol] + asparagine [extracellular] <=> alanine [extracellular] + asparagine [cytosol]
   Genes: slc7a5
   Evidence: PMID 14770309, 14770310

494. HMR_5483
   alanine [cytosol] + valine [extracellular] <=> alanine [extracellular] + valine [cytosol]
   Genes: slc7a5
   Evidence: PMID 14770309, 14770310

495. HMR_5484
   alanine [cytosol] + threonine [extracellular] <=> alanine [extracellular] + threonine [cytosol]
   Genes: slc7a5
   Evidence: PMID 14770309, 14770310

496. HMR_5485
   alanine [cytosol] + homoserine [extracellular] <=> alanine [extracellular] + homoserine [cytosol]
   Genes: slc7a5
   Evidence: PMID 14770309, 14770310

497. HMR_5486
   alanine [cytosol] + isoleucine [extracellular] <=> alanine [extracellular] + isoleucine [cytosol]
   Genes: slc7a5
   Evidence: PMID 14770309, 14770310

498. HMR_5602
   alanine [extracellular] + glycine [cytosol] + Na+ [extracellular] => alanine [cytosol] + glycine [extracellular] + Na+ [cytosol]
   Genes: slc7a5 or slc7a6
   Evidence: PMID 14770309, 14770310

499. HMR_5587
   alanine [cytosol] + glycine [extracellular] + Na+ [extracellular] => alanine [extracellular] + glycine [cytosol] + Na+ [cytosol]
   Genes: slc7a5 or slc7a6
   Evidence: PMID 14770309, 14770310

500. HMR_5603
   alanine [extracellular] + glutamine [cytosol] + Na+ [extracellular] => alanine [cytosol] + glutamine [extracellular] + Na+ [cytosol]
   Genes: slc1a5 or slc7a6
   Evidence: PMID 14770309, 14770310

501. HMR_5618
   alanine [cytosol] + glutamine [extracellular] + Na+ [extracellular] => alanine [extracellular] + glutamine [cytosol] + Na+ [cytosol]
   Genes: slc1a5 or slc7a6
   Evidence: PMID 14770309, 14770310

502. HMR_5604
   alanine [extracellular] + Na+ [extracellular] + serine [cytosol] => alanine [cytosol] + Na+ [cytosol] + serine [extracellular]
   Genes: slc1a4 or slc1a5 or slc7a6
   Evidence: PMID 14770309, 14770310

503. HMR_5633
   alanine [cytosol] + Na+ [extracellular] + serine [extracellular] => alanine [extracellular] + Na+ [cytosol] + serine [cytosol]
   Genes: slc1a4 or slc1a5 or slc7a6
   Evidence: PMID 14770309, 14770310

504. HMR_5605
   alanine [extracellular] + methionine [cytosol] + Na+ [extracellular] => alanine [cytosol] + methionine [extracellular] + Na+ [cytosol]
   Genes: slc7a5 or slc7a6
   Evidence: PMID 14770309, 14770310

505. HMR_5648
   alanine [cytosol] + methionine [extracellular] + Na+ [extracellular] => alanine [extracellular] + methionine [cytosol] + Na+ [cytosol]
   Genes: slc7a5 or slc7a6
   Evidence: PMID 14770309, 14770310

506. HMR_5606
   alanine [extracellular] + Na+ [extracellular] + tryptophan [cytosol] => alanine [cytosol] + Na+ [cytosol] + tryptophan [extracellular]
   Genes: slc7a5 or slc7a6
   Evidence: PMID 14770309, 14770310

507. HMR_5663
   alanine [cytosol] + Na+ [extracellular] + tryptophan [extracellular] => alanine [extracellular] + Na+ [cytosol] + tryptophan [cytosol]
   Genes: slc7a5 or slc7a6
   Evidence: PMID 14770309, 14770310

508. HMR_5607
   alanine [extracellular] + Na+ [extracellular] + phenylalanine [cytosol] => alanine [cytosol] + Na+ [cytosol] + phenylalanine [extracellular]
   Genes: slc7a5 or slc7a6
   Evidence: PMID 14770309, 14770310

509. HMR_5678
   alanine [cytosol] + Na+ [extracellular] + phenylalanine [extracellular] => alanine [extracellular] + Na+ [cytosol] + phenylalanine [cytosol]
   Genes: slc7a6
   Evidence: PMID 14770309, 14770310

510. HMR_5608
   alanine [extracellular] + Na+ [extracellular] + tyrosine [cytosol] => alanine [cytosol] + Na+ [cytosol] + tyrosine [extracellular]
   Genes: slc7a5 or slc7a6
   Evidence: PMID 14770309, 14770310

511. HMR_5693
   alanine [cytosol] + Na+ [extracellular] + tyrosine [extracellular] => alanine [extracellular] + Na+ [cytosol] + tyrosine [cytosol]
   Genes: slc7a6
   Evidence: PMID 14770309, 14770310

512. HMR_5609
   alanine [extracellular] + cysteine [cytosol] + Na+ [extracellular] => alanine [cytosol] + cysteine [extracellular] + Na+ [cytosol]
   Genes: slc1a4 or slc1a5 or slc7a6
   Evidence: PMID 14770309, 14770310

513. HMR_5708
   alanine [cytosol] + cysteine [extracellular] + Na+ [extracellular] => alanine [extracellular] + cysteine [cytosol] + Na+ [cytosol]
   Genes: slc1a4 or slc1a5 or slc7a6
   Evidence: PMID 14770309, 14770310

514. HMR_5610
   alanine [extracellular] + leucine [cytosol] + Na+ [extracellular] => alanine [cytosol] + leucine [extracellular] + Na+ [cytosol]
   Genes: slc7a5 or slc7a6
   Evidence: PMID 14770309, 14770310

515. HMR_5723
   alanine [cytosol] + leucine [extracellular] + Na+ [extracellular] => alanine [extracellular] + leucine [cytosol] + Na+ [cytosol]
   Genes: slc7a6
   Evidence: PMID 14770309, 14770310

516. HMR_5611
   alanine [extracellular] + Na+ [extracellular] + proline [cytosol] => alanine [cytosol] + Na+ [cytosol] + proline [extracellular]
   Genes: slc7a5 or slc7a6
   Evidence: PMID 14770309, 14770310

517. HMR_5738
   alanine [cytosol] + Na+ [extracellular] + proline [extracellular] => alanine [extracellular] + Na+ [cytosol] + proline [cytosol]
   Genes: slc7a6
   Evidence: PMID 14770309, 14770310

518. HMR_5612
   alanine [extracellular] + asparagine [cytosol] + Na+ [extracellular] => alanine [cytosol] + asparagine [extracellular] + Na+ [cytosol]
   Genes: slc1a5 or slc7a6
   Evidence: PMID 14770309, 14770310

519. HMR_5753
   alanine [cytosol] + asparagine [extracellular] + Na+ [extracellular] => alanine [extracellular] + asparagine [cytosol] + Na+ [cytosol]
   Genes: slc1a5 or slc7a6
   Evidence: PMID 14770309, 14770310

520. HMR_5613
   alanine [extracellular] + Na+ [extracellular] + valine [cytosol] => alanine [cytosol] + Na+ [cytosol] + valine [extracellular]
   Genes: slc7a5 or slc7a6
   Evidence: PMID 14770309, 14770310

521. HMR_5768
   alanine [cytosol] + Na+ [extracellular] + valine [extracellular] => alanine [extracellular] + Na+ [cytosol] + valine [cytosol]
   Genes: slc7a6
   Evidence: PMID 14770309, 14770310

522. HMR_5614
   alanine [extracellular] + Na+ [extracellular] + threonine [cytosol] => alanine [cytosol] + Na+ [cytosol] + threonine [extracellular]
   Genes: slc1a4 or slc1a5 or slc7a6
   Evidence: PMID 14770309, 14770310

523. HMR_5783
   alanine [cytosol] + Na+ [extracellular] + threonine [extracellular] => alanine [extracellular] + Na+ [cytosol] + threonine [cytosol]
   Genes: slc1a4 or slc1a5 or slc7a6
   Evidence: PMID 14770309, 14770310

524. HMR_5615
   alanine [extracellular] + homoserine [cytosol] + Na+ [extracellular] => alanine [cytosol] + homoserine [extracellular] + Na+ [cytosol]
   Genes: slc7a5 or slc7a6
   Evidence: PMID 14770309, 14770310

525. HMR_5798
   alanine [cytosol] + homoserine [extracellular] + Na+ [extracellular] => alanine [extracellular] + homoserine [cytosol] + Na+ [cytosol]
   Genes: slc7a6
   Evidence: PMID 14770309, 14770310

526. HMR_5616
   alanine [extracellular] + isoleucine [cytosol] + Na+ [extracellular] => alanine [cytosol] + isoleucine [extracellular] + Na+ [cytosol]
   Genes: slc7a5 or slc7a6
   Evidence: PMID 14770309, 14770310

527. HMR_5813
   alanine [cytosol] + isoleucine [extracellular] + Na+ [extracellular] => alanine [extracellular] + isoleucine [cytosol] + Na+ [cytosol]
   Genes: slc7a6
   Evidence: PMID 14770309, 14770310

528. HMR_5832
   alanine [extracellular] + lysine [cytosol] + Na+ [extracellular] => alanine [cytosol] + lysine [extracellular] + Na+ [cytosol]
   Genes: slc7a6
   Evidence: PMID 14770309, 14770310

529. HMR_5908
   alanine [cytosol] + lysine [extracellular] => alanine [extracellular] + lysine [cytosol]
   Genes: slc3a1 and slc7a9 and slc7a6
   Evidence: PMID 14770309, 14770310

530. HMR_5833
   alanine [extracellular] + arginine [cytosol] + Na+ [extracellular] => alanine [cytosol] + arginine [extracellular] + Na+ [cytosol]
   Genes: slc7a6
   Evidence: PMID 14770309, 14770310

531. HMR_5924
   alanine [cytosol] + arginine [extracellular] => alanine [extracellular] + arginine [cytosol]
   Genes: slc3a1 and slc7a9 and slc7a6
   Evidence: PMID 14770309, 14770310

532. HMR_5834
   alanine [extracellular] + Na+ [extracellular] + ornithine [cytosol] => alanine [cytosol] + Na+ [cytosol] + ornithine [extracellular]
   Genes: slc7a6
   Evidence: PMID 14770309, 14770310

533. HMR_5940
   alanine [cytosol] + ornithine [extracellular] => alanine [extracellular] + ornithine [cytosol]
   Genes: slc3a1 and slc7a9 and slc7a6
   Evidence: PMID 14770309, 14770310

534. HMR_5835
   alanine [extracellular] + histidine [cytosol] + Na+ [extracellular] => alanine [cytosol] + histidine [extracellular] + Na+ [cytosol]
   Genes: slc7a6
   Evidence: PMID 14770309, 14770310

535. HMR_5956
   alanine [cytosol] + histidine [extracellular] => alanine [extracellular] + histidine [cytosol]
   Genes: slc3a1 and slc7a9 and slc7a6
   Evidence: PMID 14770309, 14770310

536. HMR_5836
   alanine [extracellular] + citrulline [cytosol] + Na+ [extracellular] => alanine [cytosol] + citrulline [extracellular] + Na+ [cytosol]
   Genes: slc7a6
   Evidence: PMID 14770309, 14770310

537. HMR_5972
   alanine [cytosol] + citrulline [extracellular] => alanine [extracellular] + citrulline [cytosol]
   Genes: slc3a1 and slc7a9 and slc7a6
   Evidence: PMID 14770309, 14770310

538. HMR_6372
   alanine [extracellular] + H+ [extracellular] => alanine [cytosol] + H+ [cytosol]
   Genes: slc38a5b or slc36a4 or si:dkey-126h10.1 or slc36a1
   Evidence: PMID 12748860

539. HMR_5113
   alanine [cytosol] => alanine [mitochondria]
   Genes: sfxn1
   Evidence: PMID 30442778

540. HMR 4790 (HMR_4790)
   alanine [cytosol] <=> alanine [peroxisome]

541. L-Alanine Reversible Transport via Proton Symport, Lysosomal (ALAt2rL)
   alanine [lysosome] + H+ [lysosome] <=> alanine [cytosol] + H+ [cytosol]
   Genes: slc36a1
   Evidence: PMID 11390972, 11959859

542. Transport of L-Cystine in Exchange of L-Alanine by B0, +At Transporter (CYSTALArBATtc)
   alanine [cytosol] + cystine [extracellular] => alanine [extracellular] + cystine [cytosol]
   Genes: slc3a1 and slc7a9
   Evidence: PMID 10958334, 19184091, 18195088, 11546643

543. HMR 9605 (HMR_9605)
   alanine [extracellular] + H+ [cytosol] + Na+ [extracellular] => alanine [cytosol] + H+ [extracellular] + Na+ [cytosol]
   Genes: LOC105022377

544. Transport of Alanine by Y+Lat1 Or Y+Lat2 with Symporter of H (ALAyLATthc)
   alanine [extracellular] + arginine [cytosol] + H+ [extracellular] => alanine [cytosol] + arginine [extracellular] + H+ [cytosol]
   Genes: ((LOC105029474 or slc3a2b) and slc7a6) or ((LOC105029474 or slc3a2b) and slc7a7)
   Evidence: PMID 11546643, 18195088